Organism: Methylotuvimicrobium buryatense. Proteins placed by automatic annotation (unreviewed entries).

Member: preQ1 synthase (EC 1.7.1.13). Genes: queF (EQU24_12320, A0A4P9UNI4)
  7-aminomethyl-7-carbaguanine + 2 NADP(+) = 7-cyano-7-carbaguanine + 2 NADPH + 3 H(+) [RHEA:13409]
Member: tRNA-guanosine(34) preQ1 transglycosylase (EC 2.4.2.29). Genes: tgt (EQU24_19405, A0A4P9URN4)
  7-aminomethyl-7-carbaguanine + guanosine(34) in tRNA = 7-aminomethyl-7-carbaguanosine(34) in tRNA + guanine [RHEA:24104]
Member: S-adenosylmethionine:tRNA ribosyltransferase-isomerase (EC 2.4.99.17). Genes: queA (EQU24_12455, A0A4P9UNK2)
  7-aminomethyl-7-carbaguanosine(34) in tRNA + S-adenosyl-L-methionine = epoxyqueuosine(34) in tRNA + adenine + L-methionine + 2 H(+) [RHEA:32155]
Member: epoxyqueuosine reductase (EC 1.17.99.6). Genes: queG (EQU24_06470, A0A4P9UL37)
  epoxyqueuosine(34) in tRNA + AH2 = queuosine(34) in tRNA + A + H2O [RHEA:32159]

Pathway: tRNA-queuosine biosynthesis (trna modification) in Methylotuvimicrobium buryatense.
